ADP-L-glycero-beta-D-manno-heptose biosynthesis in Teichococcus oryzae

Class: Nucleotide-sugar biosynthesis. Proteins placed by automatic annotation (unreviewed entries).

Sub-pathway: ADP-L-glycero-beta-D-manno-heptose from D-glycero-beta-D-manno-heptose 7-phosphate
Step 1 of 4: D-glycero-beta-D-manno-heptose-7-phosphate kinase (EC 2.7.1.167); D-glycero-beta-D-manno-heptose 1-phosphate adenylyltransferase (EC 2.7.7.70). Genes: rfaE1 (F0Q34_02030, A0A5B2TMC2)
  D-glycero-beta-D-manno-heptose 7-phosphate + ATP = D-glycero-beta-D-manno-heptose 1,7-bisphosphate + ADP + H(+) [RHEA:27473]
  D-glycero-beta-D-manno-heptose 1-phosphate + ATP + H(+) = ADP-D-glycero-beta-D-manno-heptose + diphosphate [RHEA:27465]
Step 4 of 4: ADP-glyceromanno-heptose 6-epimerase (EC 5.1.3.20). Genes: rfaD (F0Q34_03665, A0A5B2TK13)
  ADP-D-glycero-beta-D-manno-heptose = ADP-L-glycero-beta-D-manno-heptose [RHEA:17577]
